Valine, leucine and isoleucine degradation - Mucilaginibacter celer
KEGG pathway muh00280
Organism: Mucilaginibacter celer (Prokaryotes > Bacteria > Bacteroidota > Mucilaginibacter)
Genes are placed on KEGG's reference pathway by orthology. The organism may not use every step.
Class: Metabolism > Amino acid metabolism

[Propanoyl-CoA metabolism, propanoyl-CoA => succinyl-CoA (module M00741, partly present)]
1) Propanoyl-CoA => (S)-Methylmalonyl-CoA. ATP + Propanoyl-CoA + HCO3- <=> ADP + Orthophosphate + (S)-Methylmalonyl-CoA (R01859, EC 6.4.1.3). Catalysed by propionyl-CoA carboxylase beta subunit: HYN43_028300.
2) (S)-Methylmalonyl-CoA <=> (R)-Methylmalonyl-CoA. (R)-Methylmalonyl-CoA <=> (S)-Methylmalonyl-CoA (R02765, EC 5.1.99.1). Catalysed by methylmalonyl-CoA/ethylmalonyl-CoA epimerase: mce (HYN43_012600).
3) (R)-Methylmalonyl-CoA <=> Succinyl-CoA (R00833, EC 5.4.99.2). Catalysed by methylmalonyl-CoA mutase, N-terminal domain: HYN43_030065; methylmalonyl-CoA mutase, C-terminal domain: HYN43_024960.

[Further reactions]
  L-Leucine <=> 4-Methyl-2-oxopentanoate. L-Leucine + 2-Oxoglutarate <=> 4-Methyl-2-oxopentanoate + L-Glutamate (R01090, EC 2.6.1.42). Catalysed by branched-chain amino acid aminotransferase: HYN43_017510, HYN43_019950.
  4-Methyl-2-oxopentanoate + Thiamin diphosphate => 3-Methyl-1-hydroxybutyl-ThPP. 4-Methyl-2-oxopentanoate + Thiamin diphosphate <=> 3-Methyl-1-hydroxybutyl-ThPP + CO2 (R07601, EC 1.2.4.4). Catalysed by 2-oxoisovalerate dehydrogenase E1 component: HYN43_026280.
  3-Methyl-1-hydroxybutyl-ThPP + Enzyme N6-(lipoyl)lysine <=> [Dihydrolipoyllysine-residue (2-methylpropanoyl)transferase] S-(3-methylbutanoyl)dihydrolipoyllysine + Thiamin diphosphate (R07602, EC 1.2.4.4). Catalysed by 2-oxoisovalerate dehydrogenase E1 component: HYN43_026280.
  Enzyme N6-(dihydrolipoyl)lysine => Enzyme N6-(lipoyl)lysine. Enzyme N6-(dihydrolipoyl)lysine + NAD+ <=> Enzyme N6-(lipoyl)lysine + NADH + H+ (R07618, EC 1.8.1.4). Catalysed by dihydrolipoyl dehydrogenase: lpdA (HYN43_019585), lpdA (HYN43_015660), lpdA (HYN43_002825).
  3-Methylcrotonyl-CoA => 3-Methylglutaconyl-CoA. ATP + 3-Methylcrotonyl-CoA + HCO3- <=> ADP + Orthophosphate + 3-Methylglutaconyl-CoA (R04138, EC 6.4.1.4). Catalysed by 3-methylcrotonyl-CoA carboxylase beta subunit: HYN43_006650.
  (S)-3-Hydroxy-3-methylglutaryl-CoA => Acetoacetate. (S)-3-Hydroxy-3-methylglutaryl-CoA <=> Acetyl-CoA + Acetoacetate (R01360, EC 4.1.3.4). Catalysed by hydroxymethylglutaryl-CoA lyase: HYN43_004995.
  L-Leucine <=> 4-Methyl-2-oxopentanoate. L-Leucine + H2O + NAD+ <=> 4-Methyl-2-oxopentanoate + Ammonia + NADH + H+ (R01088, EC 1.4.1.9). Catalysed by leucine dehydrogenase: HYN43_017320.
  3-Methyl-2-oxobutanoic acid + Thiamin diphosphate => 2-Methyl-1-hydroxypropyl-ThPP. 3-Methyl-2-oxobutanoic acid + Thiamin diphosphate <=> 2-Methyl-1-hydroxypropyl-ThPP + CO2 (R07599, EC 1.2.4.4). Catalysed by 2-oxoisovalerate dehydrogenase E1 component: HYN43_026280.
  2-Methyl-1-hydroxypropyl-ThPP + Enzyme N6-(lipoyl)lysine <=> [Dihydrolipoyllysine-residue (2-methylpropanoyl)transferase] S-(2-methylpropanoyl)dihydrolipoyllysine + Thiamin diphosphate (R07600, EC 1.2.4.4). Catalysed by 2-oxoisovalerate dehydrogenase E1 component: HYN43_026280.
  (S)-3-Methyl-2-oxopentanoic acid + Thiamin diphosphate => 2-Methyl-1-hydroxybutyl-ThPP. (S)-3-Methyl-2-oxopentanoic acid + Thiamin diphosphate <=> 2-Methyl-1-hydroxybutyl-ThPP + CO2 (R07603, EC 1.2.4.4). Catalysed by 2-oxoisovalerate dehydrogenase E1 component: HYN43_026280.
  Enzyme N6-(lipoyl)lysine + 2-Methyl-1-hydroxybutyl-ThPP => [Dihydrolipoyllysine-residue (2-methylpropanoyl)transferase] S-(2-methylbutanoyl)dihydrolipoyllysine + Thiamin diphosphate. 2-Methyl-1-hydroxybutyl-ThPP + Enzyme N6-(lipoyl)lysine <=> [Dihydrolipoyllysine-residue (2-methylpropanoyl)transferase] S-(2-methylbutanoyl)dihydrolipoyllysine + Thiamin diphosphate (R07604, EC 1.2.4.4). Catalysed by 2-oxoisovalerate dehydrogenase E1 component: HYN43_026280.
  Acetyl-CoA <=> Acetoacetyl-CoA. 2 Acetyl-CoA <=> CoA + Acetoacetyl-CoA (R00238, EC 2.3.1.9). Catalysed by acetyl-CoA C-acetyltransferase: HYN43_013455.
  (S)-3-Hydroxyisobutyrate <=> (S)-Methylmalonate semialdehyde. (S)-3-Hydroxyisobutyrate + NAD+ <=> (S)-Methylmalonate semialdehyde + NADH + H+ (R05066, EC 1.1.1.31). Catalysed by 3-hydroxyisobutyrate dehydrogenase: HYN43_026440.
  (S)-Methylmalonate semialdehyde => Methylmalonate. (S)-Methylmalonate semialdehyde + NAD+ + H2O <=> Methylmalonate + NADH + H+ (R03869, EC 1.2.1.3). Catalysed by aldehyde dehydrogenase (NAD+): HYN43_003120, HYN43_008665.
  Acetoacetate <=> Acetoacetyl-CoA. Succinyl-CoA + Acetoacetate <=> Succinate + Acetoacetyl-CoA (R00410, EC 2.8.3.5). Catalysed by 3-oxoacid CoA-transferase subunit A: HYN43_014935; 3-oxoacid CoA-transferase subunit B: HYN43_014940.
  L-Valine <=> 3-Methyl-2-oxobutanoic acid. L-Valine + 2-Oxoglutarate <=> 3-Methyl-2-oxobutanoic acid + L-Glutamate (R01214, EC 2.6.1.42). Catalysed by branched-chain amino acid aminotransferase: HYN43_017510, HYN43_019950.
  L-Valine <=> 3-Methyl-2-oxobutanoic acid. L-Valine + H2O + NAD+ <=> 3-Methyl-2-oxobutanoic acid + Ammonia + NADH + H+ (R01434, EC 1.4.1.9). Catalysed by leucine dehydrogenase: HYN43_017320.
  L-Isoleucine <=> (S)-3-Methyl-2-oxopentanoic acid. L-Isoleucine + 2-Oxoglutarate <=> (S)-3-Methyl-2-oxopentanoic acid + L-Glutamate (R02199, EC 2.6.1.42). Catalysed by branched-chain amino acid aminotransferase: HYN43_017510, HYN43_019950.
  L-3-Aminoisobutanoate <=> (S)-Methylmalonate semialdehyde. L-3-Aminoisobutanoate + 2-Oxoglutarate <=> (S)-Methylmalonate semialdehyde + L-Glutamate (R04188, EC 2.6.1.22). Catalysed by 4-aminobutyrate aminotransferase / (S)-3-amino-2-methylpropionate transaminase / 5-aminovalerate transaminase: HYN43_003855, HYN43_003875.
